Pathway: Retinol metabolism - Miniopterus natalensis (Natal long-fingered bat)
KEGG pathway mna00830
Organism: Miniopterus natalensis (Natal long-fingered bat) (Eukaryotes > Animals > Mammals > Chiroptera)
Projected from a reference pathway through KEGG orthologs, so not all of it need apply to this organism.
Class: Metabolism > Metabolism of cofactors and vitamins

Reactions
beta-Carotene => Retinal. beta-Carotene + Oxygen <=> 2 Retinal (R00032, EC 1.13.11.63). Catalysed by beta-carotene 15,15'-dioxygenase: BCO1 (107525354).
Retinal => Retinoate. Retinal + NAD+ + H2O <=> Retinoate + NADH + H+ (R02123, EC 1.2.1.36). Catalysed by retinal dehydrogenase: ALDH1A3 (107527999), ALDH1A1 (107532323), ALDH1A2 (107533749).
Retinoate => all-trans-Retinoyl-beta-glucuronide. Retinoate + UDP-glucuronate <=> all-trans-Retinoyl-beta-glucuronide + UDP (R02902, EC 2.4.1.17). Catalysed by glucuronosyltransferase: 107526767, 107530731, 107530733, 107541922, UGT2A2 (107541929), 107541931, 107545721, 107545856.
Retinoate => all-trans-18-Hydroxyretinoic acid. Retinoate + [Reduced NADPH---hemoprotein reductase] + Oxygen <=> all-trans-18-Hydroxyretinoic acid + [Oxidized NADPH---hemoprotein reductase] + H2O (R08390, EC 1.14.14.1, 1.14.14.-). Catalysed by cytochrome P450 family 1 subfamily A1: 107535216; cytochrome P450 family 2 subfamily A: 107534173; cytochrome P450 family 2 subfamily C: 107542552, 107542558, 107543271; cytochrome P450 family 3 subfamily A: 107540865, 107540873; cytochrome P450 family 26 subfamily A: CYP26A1 (107543270); cytochrome P450 family 26 subfamily B: CYP26B1 (107529280); cytochrome P450 family 26 subfamily C: CYP26C1 (107543251).
Retinoate => all-trans-5,6-Epoxyretinoic acid. Retinoate + NADPH + H+ + Oxygen <=> all-trans-5,6-Epoxyretinoic acid + NADP+ + H2O (R08391, EC 1.14.14.1). Catalysed by cytochrome P450 family 2 subfamily A: 107534173; cytochrome P450 family 2 subfamily S1: CYP2S1 (107534156); cytochrome P450 family 3 subfamily A: 107540865, 107540873.
Retinoate => all-trans-4-Hydroxyretinoic acid. Retinoate + [Reduced NADPH---hemoprotein reductase] + Oxygen <=> all-trans-4-Hydroxyretinoic acid + [Oxidized NADPH---hemoprotein reductase] + H2O (R08392, EC 1.14.14.1, 1.14.14.-). Catalysed by cytochrome P450 family 1 subfamily A1: 107535216; cytochrome P450 family 1 subfamily A2: 107535217; cytochrome P450 family 2 subfamily A: 107534173; cytochrome P450 family 2 subfamily C: 107542552, 107542558, 107543271; cytochrome P450 family 2 subfamily S1: CYP2S1; cytochrome P450 family 2 subfamily W1: CYP2W1 (107537029); cytochrome P450 family 3 subfamily A: 107540865, 107540873; cytochrome P450 family 26 subfamily A: CYP26A1; cytochrome P450 family 26 subfamily B: CYP26B1; cytochrome P450 family 26 subfamily C: CYP26C1.
Retinal => Retinoate. Retinal + Oxygen + H2O <=> Retinoate + Hydrogen peroxide (R02125, EC 1.2.3.1). Catalysed by aldehyde oxidase: 107524097, 107524106, AOX1 (107544193).
11-cis-Retinal <=> 11-cis-Retinol. 11-cis-Retinol + NAD+ <=> 11-cis-Retinal + NADH + H+ (R03048, EC 1.1.1.315, 1.1.1.-). Catalysed by 11-cis-retinol dehydrogenase / 3alpha-hydroxysteroid dehydrogenase: RDH5 (107538219); retinol dehydrogenase 10: RDH10 (107539477).
11-cis-Retinol => 11-cis-Retinyl palmitate. Palmitoyl-CoA + 11-cis-Retinol <=> CoA + 11-cis-Retinyl palmitate (R08381, EC 2.3.1.76). Catalysed by diacylglycerol O-acyltransferase 1: DGAT1 (107539955).
11-cis-Retinol => 11-cis-Retinyl palmitate. Palmitoylphosphatidylcholine + 11-cis-Retinol <=> 11-cis-Retinyl palmitate + 2-Acyl-sn-glycero-3-phosphocholine (R08389, EC 2.3.1.135). Catalysed by phosphatidylcholine-retinol O-acyltransferase: LRAT (107525620).
11-cis-Retinal <=> 11-cis-Retinol. 11-cis-Retinol + NADP+ <=> 11-cis-Retinal + NADPH + H+ (R08380, EC 1.1.1.-). Catalysed by retinol dehydrogenase 10: RDH10; retinol dehydrogenase 11: RDH11 (107545709).
9-cis-Retinol <=> 9-cis-Retinal. 9-cis-Retinol + NAD+ <=> 9-cis-Retinal + NADH + H+ (R08382, EC 1.1.1.315). Catalysed by 11-cis-retinol dehydrogenase / 3alpha-hydroxysteroid dehydrogenase: RDH5.
9-cis-Retinal => 9-cis-Retinoic acid. 9-cis-Retinal + Oxygen + H2O <=> 9-cis-Retinoic acid + Hydrogen peroxide (R08384, EC 1.2.3.1). Catalysed by aldehyde oxidase: 107524097, 107524106, AOX1.
9-cis-Retinal => 9-cis-Retinoic acid. 9-cis-Retinal + NAD+ + H2O <=> 9-cis-Retinoic acid + NADH + H+ (R08385, EC 1.2.1.36). Catalysed by retinal dehydrogenase: ALDH1A3, ALDH1A1, ALDH1A2.
9-cis-Retinol <=> 9-cis-Retinal. 9-cis-Retinol + NADP+ <=> 9-cis-Retinal + NADPH + H+ (R08383, EC 1.1.1.-). Catalysed by dehydrogenase/reductase SDR family member 4: 107531714; retinol dehydrogenase 11: RDH11; retinol dehydrogenase 12: RDH12 (107545710).
Retinol <=> Retinal. Retinol + NAD+ <=> Retinal + NADH + H+ (R02124, EC 1.1.1.1, 1.1.1.105). Catalysed by S-(hydroxymethyl)glutathione dehydrogenase / alcohol dehydrogenase: ADH5 (107535684); retinol dehydrogenase / 3alpha-hydroxysteroid dehydrogenase: DHRS9 (107523988); retinol dehydrogenase 16: RDH16 (107546157); alcohol dehydrogenase 1/7: 107545493, ADH7 (107545495); alcohol dehydrogenase 6: ADH6 (107535676); alcohol dehydrogenase 4: ADH4 (107535675); all-trans-retinol dehydrogenase (NAD+): SDR16C5 (107533137); dehydrogenase/reductase SDR family member 7C: DHRS7C (107544542).
Retinol => Retinyl ester. Acyl-CoA + Retinol <=> CoA + Retinyl ester (R02366, EC 2.3.1.76). Catalysed by diacylglycerol O-acyltransferase 1: DGAT1; diacylglycerol O-acyltransferase 2-like protein 4: AWAT2 (107532905).
Retinyl ester => Retinol. Retinyl palmitate + H2O <=> Retinol + Hexadecanoic acid (R02368, EC 3.1.1.-). Catalysed by patatin-like phospholipase domain-containing protein 4: PNPLA4 (107533018).
Retinol <=> Retinyl palmitate. Palmitoyl-CoA + Retinol <=> CoA + Retinyl palmitate (R02367, EC 2.3.1.76). Catalysed by diacylglycerol O-acyltransferase 1: DGAT1; diacylglycerol O-acyltransferase 2-like protein 4: AWAT2.
Retinol => all-trans-13,14-Dihydroretinol. all-trans-13,14-Dihydroretinol + Acceptor <=> Retinol + Reduced acceptor (R07163, EC 1.3.99.23). Catalysed by all-trans-retinol 13,14-reductase: RETSAT (107528657).
Retinol <=> Retinal. Retinol + NADP+ <=> Retinal + NADPH + H+ (R08379, EC 1.1.1.300, 1.1.1.-). Catalysed by short-chain dehydrogenase/reductase 3: DHRS3 (107531562); dehydrogenase/reductase SDR family member 4: 107531714; retinol dehydrogenase 8: RDH8 (107533228); retinol dehydrogenase 10: RDH10; retinol dehydrogenase 11: RDH11; retinol dehydrogenase 12: RDH12; retinol dehydrogenase 13: RDH13 (107541313).
Retinol => Retinyl ester. Phosphatidylcholine + Retinol <=> 2-Acyl-sn-glycero-3-phosphocholine + Retinyl ester (R08387, EC 2.3.1.135). Catalysed by phosphatidylcholine-retinol O-acyltransferase: LRAT.
Retinyl ester => 11-cis-Retinol. Retinyl ester + H2O <=> 11-cis-Retinol + Fatty acid (R08388, EC 3.1.1.64). Catalysed by retinoid isomerohydrolase / lutein isomerase: RPE65 (107540093).
